EMBL GEMs Sulfurimonas gotlandica GD1: Purine and Pyrimidine Biosynthesis
Organism: Sulfurimonas gotlandica GD1
18 reactions and 18 genes.
The model file names no subsystems; reactions are grouped by the subsystem or pathway that their identifiers have in BiGG, VMH, KEGG or MetaCyc, so a group may be only a fragment of its pathway.

reaction | equation | compartment | EC | gene rule | PMID
Adenylosuccinate synthase | L-Aspartate + GTP + IMP => N6-(1,2-Dicarboxyethyl)-AMP + GDP + 2 H+ + Phosphate | cytosol | 6.3.4.4 | WP_008336339.1 | -
Adenylsuccinate lyase | N6-(1,2-Dicarboxyethyl)-AMP <=> AMP + Fumarate | cytosol | 4.3.2.2 | WP_008335835.1 | -
Adenylosuccinate lyase | (S)-2-[5-Amino-1-(5-phospho-D-ribosyl)imidazole-4-carboxamido]succinate <=> 5-Amino-1-(5-Phospho-D-ribosyl)imidazole-4-carboxamide + Fumarate | cytosol | 4.3.2.2 | WP_008335835.1 | -
Phosphoribosylaminoimidazolecarboxamide formyltransferase | 10-Formyltetrahydrofolate + 5-Amino-1-(5-Phospho-D-ribosyl)imidazole-4-carboxamide <=> 5-Formamido-1-(5-phospho-D-ribosyl)imidazole-4-carboxamide + 5,6,7,8-Tetrahydrofolate | cytosol | 2.1.2.3 | WP_008336832.1 | -
IMP cyclohydrolase | H2O + IMP <=> 5-Formamido-1-(5-phospho-D-ribosyl)imidazole-4-carboxamide | cytosol | 3.5.4.10 | WP_008336832.1 | -
Phosphoribosylglycinamide formyltransferase | 10-Formyltetrahydrofolate + N1-(5-Phospho-D-ribosyl)glycinamide <=> N2-Formyl-N1-(5-phospho-D-ribosyl)glycinamide + H+ + 5,6,7,8-Tetrahydrofolate | cytosol | 2.1.2.2 | WP_008336200.1 | -
Phosphoribosylformylglycinamidine synthase | ATP + N2-Formyl-N1-(5-phospho-D-ribosyl)glycinamide + L-Glutamine + H2O => ADP + 2-(Formamido)-N1-(5-phospho-D-ribosyl)acetamidine + L-Glutamate + H+ + Phosphate | cytosol | 6.3.5.3 | WP_008335961.1 or WP_008338823.1 | -
Phosphoribosylaminoimidazole synthase | ATP + 2-(Formamido)-N1-(5-phospho-D-ribosyl)acetamidine => ADP + 5-amino-1-(5-phospho-D-ribosyl)imidazole + 2 H+ + Phosphate | cytosol | 6.3.3.1 | WP_008336346.1 | -
Aspartate carbamoyltransferase | L-Aspartate + Carbamoyl phosphate => N-Carbamoyl-L-aspartate + H+ + Phosphate | cytosol | 2.1.3.2 | WP_008339175.1 | -
Dihydroorotase | (S)-Dihydroorotate + H2O <=> N-Carbamoyl-L-aspartate + H+ | cytosol | 3.5.2.3 | WP_008338541.1 | -
IMP dehydrogenase | H2O + IMP + NAD+ => H+ + NADH + Xanthosine 5'-phosphate | cytosol | 1.1.1.205 | WP_008337597.1 or WP_008339991.1 | -
GMP synthase | ATP + L-Glutamine + H2O + Xanthosine 5'-phosphate => AMP + L-Glutamate + GMP + 2 H+ + Diphosphate | cytosol | 6.3.5.2 | WP_008338706.1 | -
Orotidine-5'-phosphate decarboxylase | H+ + Orotidine 5'-phosphate => CO2 + UMP | cytosol | 4.1.1.23 | WP_008337858.1 | -
Orotate phosphoribosyltransferase | Orotidine 5'-phosphate + Diphosphate <=> Orotate + 5-Phospho-alpha-D-ribose 1-diphosphate | cytosol | 2.4.2.10 | WP_008335468.1 | -
Glutamine phosphoribosyldiphosphate amidotransferase | L-Glutamine + H2O + 5-Phospho-alpha-D-ribose 1-diphosphate => L-Glutamate + Diphosphate + 5-Phospho-beta-D-ribosylamine | cytosol | 2.4.2.14 | WP_008335143.1 | -
Phosphoribosylglycinamide synthase | ATP + Glycine + 5-Phospho-beta-D-ribosylamine <=> ADP + N1-(5-Phospho-D-ribosyl)glycinamide + H+ + Phosphate | cytosol | 6.3.4.13 | WP_008338860.1 | -
GAR transformylase-T | ATP + Formate + N1-(5-Phospho-D-ribosyl)glycinamide => ADP + N2-Formyl-N1-(5-phospho-D-ribosyl)glycinamide + H+ + Phosphate | cytosol | 2.1.2.- | WP_008336727.1 | -
Phosphoribosylaminoimidazolesuccinocarboxamide synthase | 5-amino-1-(5-phospho-D-ribosyl)imidazole-4-carboxylate + L-Aspartate + ATP => (S)-2-[5-Amino-1-(5-phospho-D-ribosyl)imidazole-4-carboxamido]succinate + ADP + H+ + Phosphate | cytosol | 6.3.2.6 | WP_008338734.1 | -